Pantothenate and CoA biosynthesis - Pyramidobacter piscolens
KEGG pathway ppio00770
Organism: Pyramidobacter piscolens (Prokaryotes > Bacteria > Synergistota > Pyramidobacter)
Projected from a reference pathway through KEGG orthologs, so not all of it need apply to this organism.
Class: Metabolism > Metabolism of cofactors and vitamins

Coenzyme A biosynthesis, pantothenate => CoA (module M00120, complete in this genome)
(1) Pantothenate => D-4'-Phosphopantothenate. ATP + Pantothenate <=> ADP + D-4'-Phosphopantothenate (R03018, EC 2.7.1.33). Catalysed by type III pantothenate kinase: coaX (CE91St28_24220).
(2) D-4'-Phosphopantothenate => (R)-4'-Phosphopantothenoyl-L-cysteine. CTP + D-4'-Phosphopantothenate + L-Cysteine <=> CMP + Diphosphate + (R)-4'-Phosphopantothenoyl-L-cysteine (R04231, EC 6.3.2.5). Catalysed by phosphopantothenoylcysteine decarboxylase / phosphopantothenate---cysteine ligase: dfp (CE91St28_24230).
(3) (R)-4'-Phosphopantothenoyl-L-cysteine => Pantetheine 4'-phosphate. (R)-4'-Phosphopantothenoyl-L-cysteine <=> Pantetheine 4'-phosphate + CO2 (R03269, EC 4.1.1.36). Catalysed by phosphopantothenoylcysteine decarboxylase / phosphopantothenate---cysteine ligase: dfp.
(4) Pantetheine 4'-phosphate <=> Dephospho-CoA. ATP + Pantetheine 4'-phosphate <=> Diphosphate + Dephospho-CoA (R03035, EC 2.7.7.3). Catalysed by pantetheine-phosphate adenylyltransferase: coaD (CE91St28_18510).
(5) Dephospho-CoA => CoA. ATP + Dephospho-CoA <=> ADP + CoA (R00130, EC 2.7.1.24). Catalysed by dephospho-CoA kinase: coaE (CE91St28_17620).

Further reactions
* 3-Methyl-2-oxobutanoic acid => 2-Dehydropantoate. 5,10-Methylenetetrahydrofolate + 3-Methyl-2-oxobutanoic acid + H2O <=> Tetrahydrofolate + 2-Dehydropantoate (R01226, EC 2.1.2.11). Catalysed by 3-methyl-2-oxobutanoate hydroxymethyltransferase: panB_1 (CE91St28_07140), panB_2 (CE91St28_20850).
* 2-Dehydropantoate <=> (R)-Pantoate. (R)-Pantoate + NADP+ <=> 2-Dehydropantoate + NADPH + H+ (R02472, EC 1.1.1.169). Catalysed by 2-dehydropantoate 2-reductase: CE91St28_04960, panE (CE91St28_20840).
* Pantetheine 4'-phosphate <=> Dephospho-CoA. Dephospho-CoA + H2O <=> Pantetheine 4'-phosphate + AMP (R03036, EC 3.6.1.9). Catalysed by nucleoside triphosphate diphosphatase: CE91St28_17390.
* CoA + Apo-[acyl-carrier protein] => Acyl-carrier protein + Adenosine 3',5'-bisphosphate. CoA + Apo-[acyl-carrier protein] <=> Adenosine 3',5'-bisphosphate + Acyl-carrier protein (R01625, EC 2.7.8.7). Catalysed by holo-[acyl-carrier protein] synthase: acpS (CE91St28_18290).
* (R)-2,3-Dihydroxy-3-methylbutanoate => 3-Methyl-2-oxobutanoic acid. (R)-2,3-Dihydroxy-3-methylbutanoate <=> 3-Methyl-2-oxobutanoic acid + H2O (R04441, EC 4.2.1.9). Catalysed by dihydroxy-acid dehydratase: CE91St28_20630.
* 5,6-Dihydrouracil => 3-Ureidopropionate. 5,6-Dihydrouracil + H2O <=> 3-Ureidopropionate (R02269, EC 3.5.2.2). Catalysed by dihydropyrimidinase: CE91St28_23700.
* Pantetheine => Pantetheine 4'-phosphate. ATP + Pantetheine <=> ADP + Pantetheine 4'-phosphate (R02971, EC 2.7.1.33). Catalysed by type III pantothenate kinase: coaX.
* N-((R)-Pantothenoyl)-L-cysteine => (R)-4'-Phosphopantothenoyl-L-cysteine. ATP + N-((R)-Pantothenoyl)-L-cysteine <=> ADP + (R)-4'-Phosphopantothenoyl-L-cysteine (R04391, EC 2.7.1.33). Catalysed by type III pantothenate kinase: coaX.

Modules complete in this genome
* Coenzyme A biosynthesis, pantothenate => CoA (M00120)
